Pathway: Mismatch repair - Porphyromonas crevioricanis
KEGG pathway pcre03430
Organism: Porphyromonas crevioricanis (Prokaryotes > Bacteria > Bacteroidota > Porphyromonas)
Genes are placed on KEGG's reference pathway by orthology. The organism may not use every step.
Class: Genetic Information Processing > Replication and repair

[Genes]
  mutS_1 (NCTC12858_01280): DNA mismatch repair protein mutS [K03555]
  mutS_2 (NCTC12858_01319): DNA mismatch repair protein mutS [K07456]
  mutS2 (NCTC12858_00402): MutS2 protein [K07456]
  mutL (NCTC12858_00893): DNA mismatch repair protein mutL [K03572]
  pcrA (NCTC12858_00390): ATP-dependent DNA helicase pcrA [K03657; EC 5.6.2.4]
  xseA (NCTC12858_00598): Exodeoxyribonuclease 7 large subunit [K03601; EC 3.1.11.6]
  NCTC12858_00983: exodeoxyribonuclease VII small subunit [K03602; EC 3.1.11.6]
  recJ (NCTC12858_01465): Single-stranded-DNA-specific exonuclease recJ [K07462; EC 3.1.-.-]
  ssb (NCTC12858_01788): Helix-destabilizing protein [K03111]
  dnaE (NCTC12858_01486): DNA polymerase III subunit alpha [K02337; EC 2.7.7.7]
  dnaN (NCTC12858_01505): DNA polymerase III subunit beta [K02338; EC 2.7.7.7]
  dnaX (NCTC12858_01087): DNA polymerase III subunit tau [K02343; EC 2.7.7.7]
  NCTC12858_00772: DNA polymerase III subunit delta [K02340; EC 2.7.7.7]
  holB (NCTC12858_00780): DNA polymerase III subunit delta' [K02341; EC 2.7.7.7]
  NCTC12858_00134: DNA polymerase III subunit epsilon [K02342; EC 2.7.7.7]
  dinG (NCTC12858_01506): Probable ATP-dependent helicase dinG homolog [K02342; EC 2.7.7.7]
  ligA (NCTC12858_01873): DNA ligase [K01972; EC 6.5.1.2]
  dpnM (NCTC12858_00875): Modification methylase DpnIIA [K06223; EC 2.1.1.72]
